Neuroactive ligand-receptor interaction - Electrophorus electricus (electric eel) (part 1 of 2)
KEGG pathway eee04080
Organism: Electrophorus electricus (electric eel) (Eukaryotes > Animals > Fishes > Gymnotiformes)
Derived from the reference map by orthology, which does not show that the pathway is active here.
Class: Environmental Information Processing > Signaling molecules and interaction

[Interactions and regulation (reference wiring, genes placed by orthology)]
- Acetylcholine activates chrm1a group (chrm1a, chrm1b, chrm2b, chrm2a, chrm3a, chrm3b, chrm4a, chrm5a, chrm5b).
- L-Adrenaline/L-Noradrenaline activates adra1aa group (adra1aa, adra1ba, adra1bb, adra1d, adra2a, adra2b, adra2da, adra2c, adra2db, adrb1, adrb2b, adrb2a, adrb3a, adrb3b, 113589940 [ADRA2C]).
- Dopamine activates drd1a group (drd1a, drd1b, drd2l, drd2a, drd2b, parietopsin, drd3, drd4b, drd4-rs, drd4a, drd5a, 113589748 [DRD5]).
- ghrl activates ghsra/ghsrb/113568394 [GHSR].
- pomca/pomcb activates mc1r group (mc1r, mc2r, mc3r, mc5ra, mc5rb, 113590181 [MC4R]).
- prss1 group (prss1, corin, f2, plg, 113568879 [PRSS1_2_3], 113590180 [PRSS1_2_3], 113571911 [PRSS1_2_3], 113570338 [PRSS1_2_3], 113570342 [PRSS1_2_3], 113585527 [PRSS1_2_3], 113585528 [PRSS1_2_3], 113580845 [PRSS1_2_3], 113580856 [PRSS1_2_3]) activates f2r group (f2r, f2rl1.2, f2rl2, 113568043 [F2R], 113568038 [F2RL1], 113568039 [F2RL1], 113568041 [F2RL1], 113591960 [F2RL2], si:ch211-132p1.2).
- uts2a activates uts2r1 group (uts2r1, uts2r4, uts2r, uts2r3).
- 113571018 [AVP]/113587187 [AVP] activates avpr1ab group (avpr1ab, avpr1aa, avpr2aa, avpr2b.1, avpr2ab, avpr2l).
- Anandamide/2-Arachidonoylglycerol activates cnr1/cnr2.
- 2-Acetyl-1-alkyl-sn-glycero-3-phosphocholine activates ptafr.
- calcb group (calcb, calca, adma, adm2a, iapp) activates calcr group (calcr, calcrlb, calcrl2, calcrla).
- crhb/ucn1/ucn3l activates crhr1/crhr2/113583367 [CRHR1].
- Calcitonin activates calcr group.
- lypd6/lypd6b activates chrna1 group (chrna1, chrna2b, chrna2a, chrna3, chrna4b, chrna5, chrna6, chrna8, chrna11, chrna7a, chrna9a, chrnb1, chrnb1l, chrnb5a, chrnb2, chrnb3a, chrnb3b, chrnb4, chrnd, chrne, chrng, 113589376 [CHRNA1], 113583653 [CHRNA7], 113568718 [CHRNA9], 113582478 [CHRNA10]).
- N-Acetylaspartylglutamate activates grin1b group (grin1b, grin1a, grin2aa, grin2ab, grin2ba, grin2bb, grin2cb, grin2ca, grin2db, grin2da, grin3a, grin3ba, grin3bb).
- 4-Aminobutanoate activates gabra5 group (gabra5, gabra2a, gabra6b, gabra4, gabra3, gabra6a, gabra2b, gabrb3, gabrb1, gabrb2b, gabrb2a, gabrd, gabrg3, gabrg1, gabrg2, gabrzb, gabrz, gabrp, gabrr2a, gabrr1, gabrr2b, gabrb4, 113567774 [GABRA]).
- Acetylcholine activates chrna1 group.
- Serotonin activates htr1e group (htr1e, htr1b, htr1aa, htr1d, htr1ab, htr1fa, htr1fb, htr2cl2, htr2aa, htr2b, htr2cl1, htr4, htr5ab, htr5aa, htr6, htr7, htr7c, htr7a, 113587726 [HTR2], 113578990 [HTR4], si:dkey-247m21.3).
- Histamine activates hrh1 group (hrh1, hrh2b, hrh2a, hrh3, 113585507 [HRH3], 113567642 [HRH3]).
- Tyramine/Tryptamine/Octopamine activates taar1b group (taar1b, taar11, 113580712 [TAAR], 113580730 [TAAR], 113580735 [TAAR], 113580738 [TAAR], 113592301 [TAAR], 113592302 [TAAR], 113592303 [TAAR], 113592304 [TAAR], 113592305 [TAAR], 113568317 [TAAR], 113568318 [TAAR], 113568319 [TAAR], 113569162 [TAAR], 113569164 [TAAR], 113569172 [TAAR], 113569205 [TAAR], 113590413 [TAAR], 113590414 [TAAR], 113590415 [TAAR], 113590416 [TAAR], 113590417 [TAAR], 113590418 [TAAR], 113590419 [TAAR], 113590420 [TAAR], 113590421 [TAAR], 113590422 [TAAR], 113590423 [TAAR], 113590424 [TAAR], 113590425 [TAAR], 113590426 [TAAR], 113590427 [TAAR], 113590428 [TAAR], 113590429 [TAAR], 113590430 [TAAR], 113567758 [TAAR], 113567760 [TAAR], 113567761 [TAAR], 113567762 [TAAR], 113567763 [TAAR], 113567764 [TAAR], 113592306 [TAAR], 113592307 [TAAR], 113592308 [TAAR], 113592309 [TAAR], 113592310 [TAAR], 113592311 [TAAR], 113592312 [TAAR], 113592313 [TAAR], 113592316 [TAAR], 113592317 [TAAR], 113568228 [TAAR], 113568230 [TAAR], 113568231 [TAAR], 113568682 [TAAR], 113568683 [TAAR], 113568684 [TAAR], 113568685 [TAAR], 113568725 [TAAR], 113568726 [TAAR], 113587380 [TAAR], 113587381 [TAAR], 113587383 [TAAR], 113587384 [TAAR], 113587386 [TAAR], 113587387 [TAAR], 113587391 [TAAR], 113587396 [TAAR], 113587397 [TAAR], 113587398 [TAAR], 113587399 [TAAR], 113587400 [TAAR], 113589048 [TAAR], 113590312 [TAAR], 113590318 [TAAR], 113568314 [TAAR], 113568316 [TAAR], 113568772 [TAAR], 113568773 [TAAR], 113568814 [TAAR]).
- nmu activates nmur1a/nmur1b/nmur3.
- npffl/npvf activates npffr1l2 group (npffr1l2, npffr1l3, npffr2a, 113570253 [NPFFR2]).
- prlh2 activates prlh2r/prlhr2a/si:dkey-202l22.3.
- gnrh3/gnrh2 activates gnrhr4/gnrhr1/gnrhr3.
- trh activates trhra group (trhra, trhr2, trhrb, 113589457 [TRHR]).
- gcgb/gcga activates gcgrb/gcgra.
- gcgb/gcga activates glp2r.
- ATP/UTP/ADP activates p2rx1 group (p2rx1, p2rx2, p2rx3b, p2rx3a, p2rx4, p2rx5, p2rx8, p2rx7, 113588026 [P2RX4]).
- L-Glutamate activates gria1b group (gria1b, gria1a, gria2b, gria2a, gria3b, gria3a, gria4a, gria4b, grik1a, grik1b, grik2, grik3, grik4, grik5, grid2, grin1b, grin1a, grin2aa, grin2ab, grin2ba, grin2bb, grin2cb, grin2ca, grin2db, grin2da, grin3a, grin3ba, grin3bb, 113587785 [GRIK2], 113581251 [GRIK5]).
- L-Aspartate activates gria1b group.
- L-Cysteate activates gria1b group.
- L-Homocysteic acid activates gria1b group.
- apela activates aplnr2/aplnrb/aplnra.
- agt activates agtr1b/agtr2.
- apln activates aplnr2/aplnrb/aplnra.
- npy/pyya activates npy1r group (npy1r, npy2r, npy2rl, npy4r, gpr83, 113567659 [GPR83]).
- npb/113575328 [NPB] activates npbwr2b/113581960 [NPBWR2].
- fshb/cga activates fshr.
- lhb/cga activates lhcgr.
- tshba/cga activates tshr.
- gpha2/gphb5 activates tshr.
- Melatonin activates mtnr1ab group (mtnr1ab, mtnr1al, mtnr1aa, mtnr1ba, mtnr1bb).
- 1-Acyl-sn-glycerol 3-phosphate activates lpar4 group (lpar4, lpar1, lpar2b, lpar3, 113570362 [LPAR4], 113581843 [LPAR2]).
- ghrh activates ghrhrl.
- pth1b/pth2 activates pth3r group (pth3r, pth1r, pth2rb, pth2ra).
- adcyap1a/adcyap1b activates adcyap1r1a/adcyap1r1b.
- Glycine activates glra1 group (glra1, glra2, glra3, glrbb, glrba).
- beta-Alanine activates glra1 group.
- Taurine activates glra1 group.
- N-Arachidonyldopamine activates trpv1.
- nmbb activates nmbr/grpr/113590345 [BRS3].
- kng1 activates bdkrb1/si:dkey-63b1.1/113572638 [BDKRB2].
- Bombesin activates nmbr/grpr/113590345 [BRS3].
- nts activates ntsr1/113585412 [NTSR1].
- pomca group (pomca, pomcb, penka, penkb, pdyn, pnoca, pnocb) activates oprd1a group (oprd1a, oprd1b, oprk1, oprm1, oprl1, 113581955 [OPRL1]).
- Morphine activates oprd1a group.
- Endomorphin-1/Endomorphin-2 activates oprd1a group.
- Prostaglandin E2 activates ptger1b group (ptger1b, ptger1c, ptger1a, ptger2a, ptger3, ptger4b, ptger4c, ptger4a).
- Sphingosine 1-phosphate/Sphinganine 1-phosphate activates s1pr1 group (s1pr1, s1pr3b, s1pr3a, s1pr2, s1pr4, s1pr5b, s1pr5a).
- Leukotriene B4 activates ltb4r2a group (ltb4r2a, 113567551 [LTB4R1], 113577782 [LTB4R1], 113582725 [LTB4R1]).
- vip/vipb activates vipr1a group (vipr1a, vipr1b, ghrhrb, ghrhra, vipr2).
- N-Oleoyldopamine activates trpv1.
- Anandamide activates trpv1.
- Porphyrin activates tspo.
- Palmitoylethanolamide activates trpv1.
- c5 activates c5ar1/c3ar1.
- cck/ccka activates cckbra/cckar.
- oxt activates oxtrb/oxtra.
- sst5 group (sst5, sst1.1, sst1.2, sst6, sst6.1) activates sstr1a group (sstr1a, sstr1b, sstr2a, sst3b, sstr3a, sstr5, 113575307 [SSTR2], 113574281 [SSTR2], 113575182 [SSTR5]).
- Prostaglandin F2alpha activates ptgfr.
- Prostaglandin I2 activates ptgir.
- Thromboxane A2 activates tbxa2r.
- rln3b/insl5a activates rxfp1 group (rxfp1, rxfp2a, rxfp3.3a2, rxfp3.2a, rxfp3.3b, rxfp3, rxfp3.3a1).
- L-Glutamate/L-Aspartate/L-Cysteate activates grm1b group (grm1b, grm1a, grm2a, grm2b, grm3, grm4, grm5b, grm5a, grm6b, grm6a, grm7, grm8a, grm8b, 113569668 [GRM4]).
- gh1 activates ghrb/ghra.
- Cortisol activates nr3c1.
- Triiodothyronine/Thyroxine activates thrab/thrb/113588782 [THRA].
- edn1 group (edn1, edn2, edn3, edn3b, 113572216 [EDN2]) activates ednrab group (ednrab, ednraa, ednrba, 113574169 [EDNRB]).
- gal/gall activates galr1a group (galr1a, galr1b, galr1, galr2b, 113585640 [GALR2], 113581999 [GALR2], 113573131 [GALR2]).
- spx activates galr1a group.
- tac1/113584756 [TAC4] activates tacr1a/tacr1b.
- tac1 activates tacr2.
- tac3a activates tacr3l/tacr3a/113590358 [TACR3].
- Adenosine activates adora1b group (adora1b, adora3a.2, adora2ab, adora2b, 113585538 [ADORA1], 113571578 [ADORA1], 113571607 [ADORA1], 113579347 [ADORA3]).
- ATP/UTP/ADP activates p2ry2.1 group (p2ry2.1, p2ry1, p2ry4, p2ry6, lpar6b, lpar5a, p2ry10, lpar4, gpr35b, p2ry8, p2ry11, si:dkey-78k11.9, 113574040 [LPAR6], 113578647 [LPAR6], si:dkey-3k24.8, 113570362 [LPAR4], 113574740 [P2RY14], 113576865 [P2RY8], 113583026 [P2RY13], 113583037 [P2RY13], 113574741 [P2RY13]).
- Leukotriene C4/Leukotriene D4/Leukotriene E4 activates cysltr1 group (cysltr1, cysltr3, cysltr2a, cysltr2b, 113583034 [CYSLTR2]).
- 4-Aminobutanoate activates gabbr2 group (gabbr2, gabbr1a, gabbr1b, gpr156).
- prl/prl2/113577446 [PRL] activates prlra.
- Progesterone activates pgrmc1/pgrmc2.
- Progesterone activates paqr6/paqr9.
- Progesterone activates the complex of pgrmc1/pgrmc2 + tmem97.

[Genes]
- chrm1a (113573364): muscarinic acetylcholine receptor M1-like [K04129]
- chrm1b (113591632): muscarinic acetylcholine receptor M1-like [K04129]
- chrm2b (113579735): muscarinic acetylcholine receptor M2-like [K04130]
- chrm2a (113573657): muscarinic acetylcholine receptor M2 [K04130]
- chrm3a (113591380): muscarinic acetylcholine receptor M3-like [K04131]
- chrm3b (113591659): muscarinic acetylcholine receptor M3-like [K04131]
- chrm4a (113585613): muscarinic acetylcholine receptor M4 [K04132]
- chrm5a (113571331): muscarinic acetylcholine receptor M5-like [K04133]
- chrm5b (113570523): muscarinic acetylcholine receptor M5 [K04133]
- adra1aa (113570980): alpha-1A adrenergic receptor-like [K04135]
- adra1ba (113585277): alpha-1B adrenergic receptor [K04136]
- adra1bb (113568456): alpha-1A adrenergic receptor-like isoform X1 [K04136]
- adra1d (113578997): alpha-1D adrenergic receptor [K04137]
- adra2a (113580684): alpha-2A adrenergic receptor [K04138]
- adra2b (113588669): alpha-2B adrenergic receptor-like [K04139]
- adra2da (113581745): alpha-2 adrenergic receptor-like [K04140]
- adra2c (113588338): alpha-2C adrenergic receptor-like [K04140]
- 113589940: alpha-2 adrenergic receptor-like [K04140]
- adra2db (113571287): alpha-2Db adrenergic receptor-like [K04140]
- adrb1 (113586622): beta-1 adrenergic receptor [K04141]
- adrb2b (113571309): beta-2 adrenergic receptor-like [K04142]
- adrb2a (113587185): beta-2 adrenergic receptor-like [K04142]
- adrb3a (113578746): beta-2 adrenergic receptor-like [K04143]
- adrb3b (113582475): LOW QUALITY PROTEIN: beta-3 adrenergic receptor [K04143]
- drd1a (113581740): D(1) dopamine receptor-like [K04144]
- drd1b (113587625): D(1A) dopamine receptor [K04144]
- drd2l (113574408): D(2) dopamine receptor A-like [K04145]
- drd2a (113579609): D(2) dopamine receptor B-like [K04145]
- drd2b (113581009): D(2)-like dopamine receptor [K04145]
- parietopsin (113586446): uncharacterized protein LOC113586446 [K04145]
- drd3 (113581235): D(3) dopamine receptor-like [K04146]
- drd4b (113578778): D(4) dopamine receptor-like [K04147]
- drd4-rs (113579982): D(4) dopamine receptor-like [K04147]
- drd4a (113584503): D(4) dopamine receptor-like [K04147]
- drd5a (113581883): D(1B) dopamine receptor [K05840]
- 113589748: D(1C) dopamine receptor-like [K05840]
- hrh1 (113583802): histamine H1 receptor [K04149]
- hrh2b (113588734): histamine H2 receptor-like [K04150]
- hrh2a (113577160): histamine H2 receptor-like [K04150]
- 113585507: LOW QUALITY PROTEIN: histamine H3 receptor-like [K04151]
- 113567642: LOW QUALITY PROTEIN: histamine H3 receptor-like [K04151]
- hrh3 (113588902): histamine H3 receptor-like [K04151]
- htr1e (113582941): 5-hydroxytryptamine receptor 1E [K04153]
- htr1b (113587409): 5-hydroxytryptamine receptor 1B [K04153]
- htr1aa (113587498): 5-hydroxytryptamine receptor 1A [K04153]
- htr1d (113590987): 5-hydroxytryptamine receptor 1D [K04153]
- htr1ab (113567939): 5-hydroxytryptamine receptor 1A-beta-like [K04153]
- htr1b (113586550): 5-hydroxytryptamine receptor 1B-like [K04153]
- htr1fa (113577116): 5-hydroxytryptamine receptor 1F-like [K04153]
- htr1fb (113576603): 5-hydroxytryptamine receptor 1F-like [K04153]
- htr2cl2 (113582305): 5-hydroxytryptamine receptor 2C-like [K04157]
- htr2aa (113585665): 5-hydroxytryptamine receptor 2A [K04157]
- 113587726: 5-hydroxytryptamine receptor 2A-like [K04157]
- htr2b (113585741): LOW QUALITY PROTEIN: 5-hydroxytryptamine receptor 2B [K04157]
- htr2cl1 (113591974): 5-hydroxytryptamine receptor 2C-like [K04157]
- htr4 (113573376): 5-hydroxytryptamine receptor 4-like [K04160]
- 113578990: LOW QUALITY PROTEIN: 5-hydroxytryptamine receptor 4-like [K04160]
- si:dkey-247m21.3 (113589044): 5-hydroxytryptamine receptor 4 [K04160]
- htr5ab (113585056): 5-hydroxytryptamine receptor 5A-like [K04161]
- htr5aa (113572024): 5-hydroxytryptamine receptor 5A-like [K04161]
- htr6 (113580174): 5-hydroxytryptamine receptor 6 [K04162]
- htr7 (113579512): 5-hydroxytryptamine receptor 7 [K04163]
- htr7c (113588539): LOW QUALITY PROTEIN: 5-hydroxytryptamine receptor 7-like [K04163]
- htr7a (113590407): 5-hydroxytryptamine receptor 7-like [K04163]
- 113580712: trace amine-associated receptor 13c-like [K05051]
- 113580730: trace amine-associated receptor 13c-like [K05051]
- 113580735: trace amine-associated receptor 13c-like [K05051]
- 113580738: trace amine-associated receptor 13c-like [K05051]
- 113592301: trace amine-associated receptor 13c-like [K05051]
- 113592302: trace amine-associated receptor 13c-like [K05051]
- 113592303: trace amine-associated receptor 13c-like [K05051]
- 113592304: trace amine-associated receptor 13c-like [K05051]
- 113592305: trace amine-associated receptor 13c-like [K05051]
- 113568317: trace amine-associated receptor 1-like [K05051]
- 113568318: trace amine-associated receptor 1-like [K05051]
- 113568319: trace amine-associated receptor 1-like [K05051]
- 113569162: trace amine-associated receptor 13c-like [K05051]
- 113569164: trace amine-associated receptor 1-like [K05051]
- 113569172: trace amine-associated receptor 4-like [K05051]
- 113569205: trace amine-associated receptor 4-like [K05051]
- 113590413: trace amine-associated receptor 13c-like [K05051]
- 113590414: trace amine-associated receptor 13c-like [K05051]
- 113590415: trace amine-associated receptor 13c-like [K05051]
- 113590416: trace amine-associated receptor 13c-like [K05051]
- 113590417: trace amine-associated receptor 13c-like [K05051]
- 113590418: trace amine-associated receptor 13c-like [K05051]
- 113590419: trace amine-associated receptor 13c-like [K05051]
- 113590420: trace amine-associated receptor 13c-like [K05051]
- 113590421: trace amine-associated receptor 13c-like [K05051]
- 113590422: trace amine-associated receptor 13c-like [K05051]
- 113590423: trace amine-associated receptor 13c-like [K05051]
- 113590424: trace amine-associated receptor 13c-like [K05051]
- 113590425: trace amine-associated receptor 13c-like [K05051]
- 113590426: LOW QUALITY PROTEIN: trace amine-associated receptor 13c-like [K05051]
- 113590427: trace amine-associated receptor 13c-like [K05051]
- 113590428: trace amine-associated receptor 13c-like [K05051]
- 113590429: trace amine-associated receptor 13c-like [K05051]
- 113590430: trace amine-associated receptor 13c-like [K05051]
- taar1b (113567756): trace amine-associated receptor 1-like [K05051]
- taar11 (113567757): trace amine-associated receptor 4-like [K05051]
- 113567758: trace amine-associated receptor 1-like [K05051]
- 113567760: trace amine-associated receptor 1-like [K05051]
- 113567761: trace amine-associated receptor 1-like [K05051]
- 113567762: trace amine-associated receptor 1-like [K05051]
- 113567763: trace amine-associated receptor 1-like [K05051]
- 113567764: trace amine-associated receptor 1-like [K05051]
- 113592306: LOW QUALITY PROTEIN: trace amine-associated receptor 13c-like [K05051]
- 113592307: trace amine-associated receptor 13c-like [K05051]
- 113592308: trace amine-associated receptor 13c-like [K05051]
- 113592309: trace amine-associated receptor 13c-like [K05051]
- 113592310: trace amine-associated receptor 13c-like [K05051]
- 113592311: trace amine-associated receptor 13c-like [K05051]
- 113592312: trace amine-associated receptor 4-like [K05051]
- 113592313: trace amine-associated receptor 13c-like [K05051]
- 113592316: trace amine-associated receptor 13c-like [K05051]
- 113592317: trace amine-associated receptor 3-like [K05051]
- 113568228: trace amine-associated receptor 13c-like [K05051]
- 113568230: trace amine-associated receptor 13c-like [K05051]
- 113568231: trace amine-associated receptor 6-like [K05051]
- 113568682: trace amine-associated receptor 13c-like [K05051]
- 113568683: trace amine-associated receptor 13c-like [K05051]
- 113568684: trace amine-associated receptor 6-like [K05051]
- 113568685: trace amine-associated receptor 6-like [K05051]
- 113568725: trace amine-associated receptor 6-like [K05051]
- 113568726: trace amine-associated receptor 6-like [K05051]
- 113587380: trace amine-associated receptor 1-like [K05051]
- 113587381: trace amine-associated receptor 1-like [K05051]
- 113587383: trace amine-associated receptor 7h-like [K05051]
- 113587384: trace amine-associated receptor 1-like [K05051]
- 113587386: trace amine-associated receptor 1-like [K05051]
- 113587387: trace amine-associated receptor 1-like [K05051]
- 113587391: trace amine-associated receptor 1-like [K05051]
- 113587396: trace amine-associated receptor 1-like [K05051]
- 113587397: trace amine-associated receptor 1-like [K05051]
- 113587398: trace amine-associated receptor 1-like [K05051]
- 113587399: trace amine-associated receptor 1-like [K05051]
- 113587400: trace amine-associated receptor 1-like [K05051]
- 113589048: trace amine-associated receptor 6-like [K05051]
- 113590312: trace amine-associated receptor 1-like [K05051]
- 113590318: trace amine-associated receptor 1-like [K05051]
- 113568314: trace amine-associated receptor 1-like [K05051]
- 113568316: trace amine-associated receptor 1-like [K05051]
- 113568772: trace amine-associated receptor 6-like [K05051]
- 113568773: trace amine-associated receptor 13c-like [K05051]
- 113568814: trace amine-associated receptor 1-like [K05051]
- agt (113571506): angiotensinogen [K09821]
- agtr1b (113584765): type-1 angiotensin II receptor-like [K04166]
- agtr2 (113574167): type-2 angiotensin II receptor [K04167]
- agtr2 (113591060): type-2 angiotensin II receptor-like [K04167]
- apln (113582672): apelin [K05225]
- apela (113586129): apelin receptor early endogenous ligand [K25355]
- aplnr2 (113588918): apelin receptor A-like [K04174]
- aplnrb (113582995): apelin receptor B [K04174]
- aplnra (113588675): apelin receptor A [K04174]
- nmbb (113583496): neuromedin-B [K05223]
- nmbr (113583165): neuromedin-B receptor [K04168]
- grpr (113578262): gastrin-releasing peptide receptor [K04169]
- 113590345: endothelin receptor type B-like [K04170]
- kng1 (113577831): kininogen-1 [K03898]
- bdkrb1 (113572682): B1 bradykinin receptor-like [K03915]
- si:dkey-63b1.1 (113571697): B2 bradykinin receptor-like [K03916]
- 113572638: B2 bradykinin receptor-like isoform X1 [K03916]
- 113591926: complement C3-like [K03990]
- c5 (113573027): complement C5 [K03994]
- c5ar1 (113587920): C5a anaphylatoxin chemotactic receptor 1-like [K04010]
- c3ar1 (113573287): C3a anaphylatoxin chemotactic receptor-like [K04010]
- vgf (113580825): neurosecretory protein VGF-like [K25695]
- si:dkey-175g6.2 (113584186): uncharacterized protein LOC113584186 [K25695]
- cck (113580097): cholecystokinin [K05226]
- ccka (113585631): cholecystokinin-like [K05226]
- cckbra (113578488): cholecystokinin receptor-like isoform X1 [K04194]
- cckar (113573505): cholecystokinin receptor type A [K04194]
- edn1 (113580419): endothelin-1-like [K16366]
- edn2 (113577241): endothelin-2-like [K16367]
- 113572216: long-sarafotoxin-like [K16367]
- edn3 (113586759): endothelin-3 [K05227]
- edn3b (113582244): endothelin-2-like [K05227]
- ednrab (113570313): endothelin receptor type B-like [K04197]
- ednraa (113590200): endothelin-1 receptor [K04197]
- 113574169: endothelin receptor type B-like isoform X1 [K04198]
- ednrba (113578525): endothelin receptor type B-like [K04198]
- gal (113567557): galanin peptides isoform X1 [K05244]
- gall (113583964): galanin peptides-like [K05244]
- spx (113587776): spexin [K25694]
- galr1a (113583297): galanin receptor type 1-like [K04230]
- galr1b (113582721): galanin receptor type 1-like [K04230]
- galr1 (113591152): galanin receptor type 1 [K04230]
- 113585640: galanin receptor type 2-like [K04231]
- 113581999: galanin receptor type 2-like [K04231]
- galr2b (113573036): galanin receptor type 2-like [K04231]
- 113573131: nociceptin receptor-like [K04231]
- ghrl (113576023): ghrelin-like [K05254]
- ghsra (113576492): growth hormone secretagogue receptor type 1-like isoform X1 [K04284]
- 113568394: growth hormone secretagogue receptor type 1-like [K04284]
- ghsrb (113576120): growth hormone secretagogue receptor type 1-like [K04284]
- kiss1ra (113568734): G-protein coupled receptor 54-like [K08374]
- 113581908: G-protein coupled receptor 54-like [K08374]
- pomca (113583668): pro-opiomelanocortin [K05228]
- pomcb (113570090): pro-opiomelanocortin B-like [K05228]
- mc1r (113570869): melanocyte-stimulating hormone receptor [K04199]
- mc2r (113571201): adrenocorticotropic hormone receptor-like [K04200]
- mc3r (113589450): melanocortin receptor 3 [K04201]
- 113590181: melanocortin receptor 4-like [K04202]
- mc5ra (113585430): melanocortin receptor 5-like isoform X1 [K04203]
- mc5rb (113571200): melanocortin receptor 5-like isoform X1 [K04203]
- nmu (113586379): neuromedin-U isoform X1 [K05249]
- nmur1a (113575431): neuromedin-U receptor 1-like [K05052]
- nmur1b (113590703): LOW QUALITY PROTEIN: neuromedin-U receptor 1-like [K05052]
- nmur3 (113586182): neuromedin-U receptor 2-like [K05052]
- npffl (113581448): pro-FMRFamide-related neuropeptide FF [K05247]
- npvf (113580427): pro-FMRFamide-related neuropeptide VF [K25692]
- npffr1l2 (113587357): neuropeptide FF receptor 1-like [K04240]
- npffr1l3 (113573302): neuropeptide FF receptor 1-like [K04240]
- npffr2a (113589737): neuropeptide FF receptor 2 [K08375]
- 113570253: neuropeptide FF receptor 2-like [K08375]
- npy (113590119): pro-neuropeptide Y [K05232]
- pyya (113582202): peptide YY-A-like [K05233]
- npy1r (113586126): neuropeptide Y receptor type 1-like [K04204]
- npy2r (113583888): neuropeptide Y receptor type 2-like [K04205]
- npy2rl (113574935): neuropeptide Y receptor type 2-like [K04205]
- npy4r (113571337): neuropeptide Y receptor type 6-like [K04206]
- gpr83 (113578042): probable G-protein coupled receptor 83 [K04210]
- 113567659: probable G-protein coupled receptor 83 [K04210]
- npb (113585734): neuropeptide B [K05267]
- 113575328: neuropeptide B-like [K05267]
- npbwr2b (113584615): neuropeptides B/W receptor type 2 [K08377]
- 113581960: neuropeptides B/W receptor type 2-like [K08377]
- nts (113592125): neurotensin/neuromedin N isoform X1 [K05235]
- 113585412: pyrokinin-1 receptor-like [K04211]
- ntsr1 (113575484): neurotensin receptor type 1 [K04211]
- penka (113591178): proenkephalin-A-like [K18832]
- penkb (113579308): proenkephalin-A-like [K18832]
- pdyn (113582362): proenkephalin-B [K15840]
- pnoca (113572159): prepronociceptin-like [K25696]
- pnocb (113581042): proenkephalin-A-like [K25696]
- oprd1a (113577229): delta-type opioid receptor-like [K04213]
- oprd1b (113572205): delta-type opioid receptor-like [K04213]
- oprk1 (113568001): delta-type opioid receptor-like [K04214]
- oprm1 (113571508): delta-type opioid receptor-like [K04215]
- 113581955: LOW QUALITY PROTEIN: delta-type opioid receptor-like [K04216]
- oprl1 (113584602): nociceptin receptor [K04216]
- hcrtr2 (113585989): LOW QUALITY PROTEIN: orexin receptor type 2 [K04239]
- oxt (113591878): isotocin-neurophysin IT 1-like [K05243]
- oxtrb (113577999): isotocin receptor-like [K04229]
- oxtra (113569651): isotocin receptor-like [K04229]
- sst5 (113590996): somatostatin-1-like [K05237]
- sst1.1 (113588984): somatostatin-1A [K05237]
- sst1.2 (113588986): somatostatin-2-like [K05237]
- sst6 (113581281): somatostatin-2-like [K05238]
